# Folate biosynthesis - Vibrio tubiashii
KEGG pathway vtu00790
Organism: Vibrio tubiashii (Prokaryotes > Bacteria > other Gammaproteobacteria > Vibrio)
The steps and any description are KEGG's general ones. This genome's genes are matched to them by orthology.
Class: Metabolism > Metabolism of cofactors and vitamins

[Molybdenum cofactor biosynthesis, GTP => molybdenum cofactor (module M00880, complete in this genome)]
(1) GTP => (8S)-3',8-Cyclo-7,8-dihydroguanosine 5'-triphosphate. GTP + S-Adenosyl-L-methionine + Reduced acceptor <=> (8S)-3',8-Cyclo-7,8-dihydroguanosine 5'-triphosphate + 5'-Deoxyadenosine + L-Methionine + Acceptor (R09394, EC 4.1.99.22). Catalysed by GTP 3',8-cyclase: moaA (IX91_10890).
(2) (8S)-3',8-Cyclo-7,8-dihydroguanosine 5'-triphosphate => Precursor Z. (8S)-3',8-Cyclo-7,8-dihydroguanosine 5'-triphosphate + H2O <=> Precursor Z + Diphosphate (R11372, EC 4.6.1.17). Catalysed by cyclic pyranopterin monophosphate synthase: moaC (IX91_10880).
(3) Precursor Z => Molybdopterin. Precursor Z + 2 Thiocarboxy-[sulfur-carrier protein] <=> Molybdopterin + 2 Sulfur-carrier protein (R09395, EC 2.8.1.12). Catalysed by molybdopterin synthase catalytic subunit: IX91_10870.
(4) Molybdopterin => Adenylated molybdopterin. ATP + Molybdopterin <=> Diphosphate + Adenylated molybdopterin (R09726, EC 2.7.7.75). Catalysed by molybdopterin adenylyltransferase: IX91_10885.
(5) Adenylated molybdopterin => Molybdoenzyme molybdenum cofactor. Adenylated molybdopterin + Molybdate <=> Molybdoenzyme molybdenum cofactor + AMP + H2O (R09735, EC 2.10.1.1). Catalysed by molybdopterin molybdotransferase: IX91_07925, IX91_19140.

[Tetrahydrofolate biosynthesis, GTP => THF (module M00126, partly present)]
(1) GTP => Formamidopyrimidine nucleoside triphosphate. GTP + H2O <=> Formamidopyrimidine nucleoside triphosphate (R00428, EC 3.5.4.16). Catalysed by GTP cyclohydrolase IA: folE (IX91_19145).
(2) Formamidopyrimidine nucleoside triphosphate => 2,5-Diaminopyrimidine nucleoside triphosphate. Formamidopyrimidine nucleoside triphosphate + H2O <=> 2,5-Diaminopyrimidine nucleoside triphosphate + Formate (R05046, EC 3.5.4.16). Catalysed by GTP cyclohydrolase IA: folE.
(3) 2,5-Diaminopyrimidine nucleoside triphosphate <=> 2,5-Diamino-6-(5'-triphosphoryl-3',4'-trihydroxy-2'-oxopentyl)-amino-4-oxopyrimidine (R05048, EC 3.5.4.16). Catalysed by GTP cyclohydrolase IA: folE.
(4) 2,5-Diamino-6-(5'-triphosphoryl-3',4'-trihydroxy-2'-oxopentyl)-amino-4-oxopyrimidine => 7,8-Dihydroneopterin 3'-triphosphate. 7,8-Dihydroneopterin 3'-triphosphate + H2O <=> 2,5-Diamino-6-(5'-triphosphoryl-3',4'-trihydroxy-2'-oxopentyl)-amino-4-oxopyrimidine (R04639, EC 3.5.4.16). Catalysed by GTP cyclohydrolase IA: folE.
(5) 7,8-Dihydroneopterin 3'-triphosphate => Dihydroneopterin phosphate. Reaction R04638. No gene is listed for this step.
(6) Dihydroneopterin phosphate => 7,8-Dihydroneopterin. Reaction R04621. No gene is listed for this step.
(7) 7,8-Dihydroneopterin => 6-(Hydroxymethyl)-7,8-dihydropterin. 7,8-Dihydroneopterin <=> Glycolaldehyde + 6-(Hydroxymethyl)-7,8-dihydropterin (R03504, EC 4.1.2.25). Catalysed by 7,8-dihydroneopterin aldolase/epimerase/oxygenase: folB (IX91_02140).
(8) 6-(Hydroxymethyl)-7,8-dihydropterin => 6-Hydroxymethyl-7,8-dihydropterin diphosphate. ATP + 6-(Hydroxymethyl)-7,8-dihydropterin <=> AMP + 6-Hydroxymethyl-7,8-dihydropterin diphosphate (R03503, EC 2.7.6.3). Catalysed by 2-amino-4-hydroxy-6-hydroxymethyldihydropteridine diphosphokinase: IX91_02360, IX91_02145.
(9) From the product of step 7: 6-(Hydroxymethyl)-7,8-dihydropterin => Dihydropteroate. 6-(Hydroxymethyl)-7,8-dihydropterin + 4-Aminobenzoate <=> Dihydropteroate + H2O (R03066, EC 2.5.1.15). Catalysed by dihydropteroate synthase: folP (IX91_02575); dihydropteroate synthase type 2: IX91_25305.
(10) From the product of step 8: 6-Hydroxymethyl-7,8-dihydropterin diphosphate => Dihydropteroate. 6-Hydroxymethyl-7,8-dihydropterin diphosphate + 4-Aminobenzoate <=> Diphosphate + Dihydropteroate (R03067, EC 2.5.1.15). Catalysed by dihydropteroate synthase: folP; dihydropteroate synthase type 2: IX91_25305.
(11) Dihydropteroate => Dihydrofolate. ATP + Dihydropteroate + L-Glutamate <=> ADP + Orthophosphate + Dihydrofolate (R02237, EC 6.3.2.12, 6.3.2.17). Catalysed by dihydrofolate synthase / folylpolyglutamate synthase: IX91_04595.
(12) Dihydrofolate <=> Tetrahydrofolate. Tetrahydrofolate + NAD+ <=> Dihydrofolate + NADH + H+ (R00936, EC 1.5.1.3). Catalysed by dihydrofolate reductase: IX91_01990. Alternatively: Tetrahydrofolate + NADP+ <=> Dihydrofolate + NADPH + H+ (R00939, EC 1.5.1.3). Catalysed by dihydrofolate reductase: IX91_01990.

[PreQ1 biosynthesis, GTP => 7-Aminomethyl-7-deazaguanine (module M00988, partly present)]
(1) GTP => Formamidopyrimidine nucleoside triphosphate. Reaction R00428 (folE), as in step 1 of module M00126.
(2) Formamidopyrimidine nucleoside triphosphate => 2,5-Diaminopyrimidine nucleoside triphosphate. Reaction R05046 (folE), as in step 2 of module M00126.
(3) 2,5-Diaminopyrimidine nucleoside triphosphate => 2,5-Diamino-6-(5'-triphosphoryl-3',4'-trihydroxy-2'-oxopentyl)-amino-4-oxopyrimidine. Reaction R05048 (folE), as in step 3 of module M00126.
(4) 2,5-Diamino-6-(5'-triphosphoryl-3',4'-trihydroxy-2'-oxopentyl)-amino-4-oxopyrimidine => 7,8-Dihydroneopterin 3'-triphosphate. Reaction R04639 (folE), as in step 4 of module M00126.
(5) 7,8-Dihydroneopterin 3'-triphosphate => 6-Carboxy-5,6,7,8-tetrahydropterin. Reaction R09959. No gene is listed for this step.
(6) 6-Carboxy-5,6,7,8-tetrahydropterin => 7-Carboxy-7-carbaguanine. 6-Carboxy-5,6,7,8-tetrahydropterin <=> 7-Carboxy-7-carbaguanine + Ammonia (R10002, EC 4.3.99.3). Catalysed by 7-carboxy-7-deazaguanine synthase: IX91_07260.
(7) 7-Carboxy-7-carbaguanine => 7-Cyano-7-carbaguanine. 2 ATP + Ammonia + 7-Carboxy-7-carbaguanine <=> 2 AMP + 2 Diphosphate + 7-Cyano-7-carbaguanine (R09978, EC 6.3.4.20). Catalysed by 7-cyano-7-deazaguanine synthase: IX91_07265.
(8) 7-Cyano-7-carbaguanine => 7-Aminomethyl-7-carbaguanine. 7-Aminomethyl-7-carbaguanine + 2 NADP+ <=> 7-Cyano-7-carbaguanine + 2 NADPH + 2 H+ (R07605, EC 1.7.1.13). Catalysed by 7-cyano-7-deazaguanine reductase: queF (IX91_04270).

[Further reactions]
* GTP => 2,5-Diamino-6-(5-phospho-D-ribosylamino)pyrimidin-4(3H)-one. GTP + 4 H2O <=> Formate + 2,5-Diamino-6-(5-phospho-D-ribosylamino)pyrimidin-4(3H)-one + 2 Orthophosphate (R00425, EC 3.5.4.25). Catalysed by GTP cyclohydrolase II: IX91_08790; 3,4-dihydroxy 2-butanone 4-phosphate synthase / GTP cyclohydrolase II: IX91_11970.
* 7,8-Dihydroneopterin => 7,8-Dihydroxanthopterin. 7,8-Dihydroneopterin + Oxygen <=> 7,8-Dihydroxanthopterin + Formate + Glycolaldehyde (R11037, EC 1.13.11.81). Catalysed by 7,8-dihydroneopterin aldolase/epimerase/oxygenase: folB.
* 7,8-Dihydroneopterin <=> 7,8-Dihydromonapterin (R11073, EC 5.1.99.8). Catalysed by 7,8-dihydroneopterin aldolase/epimerase/oxygenase: folB.
* 4-(beta-D-Ribofuranosyl)aniline 5'-phosphate + 6-Hydroxymethyl-7,8-dihydropterin diphosphate => N-[(7,8-Dihydropterin-6-yl)methyl]-4-(beta-D-ribofuranosyl)aniline 5'-phosphate. 6-Hydroxymethyl-7,8-dihydropterin diphosphate + 4-(beta-D-Ribofuranosyl)aniline 5'-phosphate <=> N-[(7,8-Dihydropterin-6-yl)methyl]-4-(beta-D-ribofuranosyl)aniline 5'-phosphate + Diphosphate (R10339, EC 2.5.1.105). Catalysed by 7,8-dihydropterin-6-yl-methyl-4-(beta-D-ribofuranosyl)aminobenzene 5'-phosphate synthase: IX91_05500.
* Dihydrofolate <=> Folate. Dihydrofolate + NAD+ <=> Folate + NADH + H+ (R02235, EC 1.5.1.3). Catalysed by dihydrofolate reductase: IX91_01990.
* Folate => Tetrahydrofolate. Tetrahydrofolate + 2 NAD+ <=> Folate + 2 NADH + 2 H+ (R00937, EC 1.5.1.3). Catalysed by dihydrofolate reductase: IX91_01990.
* Tetrahydrofolate <=> THF-L-glutamate. ATP + Tetrahydrofolate + L-Glutamate <=> ADP + Orthophosphate + THF-L-glutamate (R00942, EC 6.3.2.17). Catalysed by dihydrofolate synthase / folylpolyglutamate synthase: IX91_04595.
* Folate => Tetrahydrofolate. Tetrahydrofolate + 2 NADP+ <=> Folate + 2 NADPH + 2 H+ (R00940, EC 1.5.1.3). Catalysed by dihydrofolate reductase: IX91_01990.
* Dihydrofolate <=> Folate. Dihydrofolate + NADP+ <=> Folate + NADPH + H+ (R02236, EC 1.5.1.3). Catalysed by dihydrofolate reductase: IX91_01990.
* Tetrahydrobiopterin => 4a-Hydroxytetrahydrobiopterin. L-Phenylalanine + Tetrahydrobiopterin + Oxygen <=> L-Tyrosine + 4a-Hydroxytetrahydrobiopterin (R07211, EC 1.14.16.1). Catalysed by phenylalanine-4-hydroxylase: phhA (IX91_18100).
* 4a-Hydroxytetrahydrobiopterin => Dihydrobiopterin. 4a-Hydroxytetrahydrobiopterin <=> Dihydrobiopterin + H2O (R04734, EC 4.2.1.96). Catalysed by 4a-hydroxytetrahydrobiopterin dehydratase: IX91_18105.
* 7,8-Dihydrobiopterin => Tetrahydrobiopterin. Tetrahydrobiopterin + NADP+ <=> 7,8-Dihydrobiopterin + NADPH + H+ (R11765, EC 1.5.1.3). Catalysed by dihydrofolate reductase: IX91_01990.
* Molybdoenzyme molybdenum cofactor => Guanylyl molybdenum cofactor. Molybdoenzyme molybdenum cofactor + GTP <=> Guanylyl molybdenum cofactor + Diphosphate (R11581, EC 2.7.7.77). Catalysed by molybdenum cofactor guanylyltransferase: IX91_07920.
* Chorismate => 4-Amino-4-deoxychorismate. Chorismate + L-Glutamine <=> 4-Amino-4-deoxychorismate + L-Glutamate (R01716, EC 2.6.1.85). Catalysed by para-aminobenzoate synthetase component II: IX91_01065; para-aminobenzoate synthetase component I: pabB (IX91_08845).
* 4-Amino-4-deoxychorismate => 4-Aminobenzoate. 4-Amino-4-deoxychorismate <=> 4-Aminobenzoate + Pyruvate (R05553, EC 4.1.3.38). Catalysed by 4-amino-4-deoxychorismate lyase: IX91_10190.
* THF-polyglutamate <=> THF-polyglutamate. ATP + THF-polyglutamate(n) + L-Glutamate <=> ADP + Orthophosphate + THF-polyglutamate(n+1) (R04241, EC 6.3.2.17). Catalysed by dihydrofolate synthase / folylpolyglutamate synthase: IX91_04595.

[Compounds on the reference map, across all species]
GTP; Tetrahydrofolate; 5-Phospho-alpha-D-ribose 1-diphosphate; 4-Hydroxybenzoate; Chorismate; Glycolaldehyde; Dihydrobiopterin; Tetrahydrobiopterin; Dihydrofolate; Folate; 4-Aminobenzoate; Sepiapterin; Dihydropteroate; 5,6,7,8-Tetrahydromethanopterin; 6-(Hydroxymethyl)-7,8-dihydropterin; 2,5-Diamino-6-(5-phospho-D-ribosylamino)pyrimidin-4(3H)-one; Pyrimidodiazepine; 7,8-Dihydrobiopterin; THF-polyglutamate; 6-Pyruvoyltetrahydropterin; 6-Lactoyl-5,6,7,8-tetrahydropterin; 6-Hydroxymethyl-7,8-dihydropterin diphosphate; 7,8-Dihydroneopterin; 7,8-Dihydroneopterin 3'-triphosphate; Formamidopyrimidine nucleoside triphosphate; 2,5-Diaminopyrimidine nucleoside triphosphate; Molybdopterin; Dihydroneopterin phosphate; Neopterin; 7,8-Dihydromethanopterin; 2,5-Diamino-6-(5'-triphosphoryl-3',4'-trihydroxy-2'-oxopentyl)-amino-4-oxopyrimidine; Biopterin; THF-L-glutamate; 4-Amino-4-deoxychorismate; 4a-Hydroxytetrahydrobiopterin; 7-Cyano-7-carbaguanine; 7-Aminomethyl-7-carbaguanine; Molybdoenzyme molybdenum cofactor; Precursor Z; Tetrahydrosarcinapterin; Adenylated molybdopterin; Guanylyl molybdenum cofactor; 6-Carboxy-5,6,7,8-tetrahydropterin; 7-Carboxy-7-carbaguanine; L-threo-Tetrahydrobiopterin; 4-(beta-D-Ribofuranosyl)aniline 5'-phosphate; N-[(7,8-Dihydropterin-6-yl)methyl]-4-(beta-D-ribofuranosyl)aniline 5'-phosphate; 7,8-Dihydroneopterin 2'-phosphate; 7,8-Dihydroneopterin 2',3'-cyclic phosphate; 5,6,7,8-Tetrahydromonapterin; 7,8-Dihydromonapterin; 7,8-Dihydroxanthopterin; 7,8-Dihydromonapterin 3'-triphosphate; 4-(beta-D-Ribofuranosyl)phenol 5'-phosphate; (8S)-3',8-Cyclo-7,8-dihydroguanosine 5'-triphosphate; Cytidylyl molybdenum cofactor; Thio-molybdenum cofactor; 6-(1'-Hydroxy-2'-oxopropyl)-tetrahydropterin

[Modules complete in this genome]
* Molybdenum cofactor biosynthesis, GTP => molybdenum cofactor (M00880)

[Related pathways]
* Purine metabolism; Benzoate degradation; Phenylalanine, tyrosine and tryptophan biosynthesis; One carbon pool by folate; Methane metabolism
